Coenzyme metabolism > tetrapyrrole biosynthesis > protoporphyrin IX formation
Beta vulgaris subsp. vulgaris, MapMan bin assignment (MapMan store resource 534)

Identifier: 7.12.4
Parent bin: Coenzyme metabolism > tetrapyrrole biosynthesis
Child terms with annotated genes: Coenzyme metabolism > tetrapyrrole biosynthesis > protoporphyrin IX formation > uroporphyrinogen III decarboxylase (2); Coenzyme metabolism > tetrapyrrole biosynthesis > protoporphyrin IX formation > coproporphyrinogen III oxidase activities (2); Coenzyme metabolism > tetrapyrrole biosynthesis > protoporphyrin IX formation > protoporphyrinogen IX oxidase (1)

Coenzyme metabolism > tetrapyrrole biosynthesis > protoporphyrin IX formation > uroporphyrinogen III decarboxylase (2):
bv2_029980_yocq, bv4_085710_gdzh

Coenzyme metabolism > tetrapyrrole biosynthesis > protoporphyrin IX formation > coproporphyrinogen III oxidase activities (2):
- bv3_066410_qaju
- bv7_178470_drra

Coenzyme metabolism > tetrapyrrole biosynthesis > protoporphyrin IX formation > protoporphyrinogen IX oxidase (1):
bv2_045530_egci
